A KEGG organism pathway
Organism: Pseudothermotoga lettingae (Prokaryotes > Bacteria > Thermotogota > Pseudothermotoga)
Derived from the reference map by orthology, which does not show that the pathway is active here.

## Genes
- Tlet_0371: single-stranded-DNA-specific exonuclease RecJ [K07462; EC 3.1.-.-]
- Tlet_0829: single-strand binding protein [K03111]
- Tlet_2040: recA protein [K03553]
- Tlet_0156: DNA polymerase I [K02335; EC 2.7.7.7]
- Tlet_1985: RuvA domain protein [K03550]
- Tlet_0928: Holliday junction DNA helicase RuvB [K03551; EC 5.6.2.4]
- Tlet_0240: crossover junction endodeoxyribonuclease RuvC [K01159; EC 3.1.21.10]
- Tlet_0011: ATP-dependent DNA helicase RecG [K03655; EC 5.6.2.4]
- Tlet_1016: DNA-directed DNA polymerase [K02337; EC 2.7.7.7]
- Tlet_0239: DNA polymerase III, alpha subunit [K03763; EC 2.7.7.7]
- Tlet_0486: DNA polymerase III, beta subunit [K02338; EC 2.7.7.7]
- Tlet_1000: DNA polymerase III, subunits gamma and tau [K02343; EC 2.7.7.7]
- Tlet_0544: DNA polymerase III delta [K02340; EC 2.7.7.7]
- Tlet_0063: hypothetical protein [K02341; EC 2.7.7.7]
- Tlet_1374: DNA polymerase III, epsilon subunit [K02342; EC 2.7.7.7]
- Tlet_0450: primosomal protein N' [K04066; EC 5.6.2.4]

Name of this pathway: Homologous recombination - Pseudothermotoga lettingae
KEGG pathway tle03440
Class: Genetic Information Processing > Replication and repair
